Organism: Demequina lutea. Proteins placed by automatic annotation (unreviewed entries).

Sub-pathway: 4-amino-2-methyl-5-diphosphomethylpyrimidine from 5-amino-1-(5-phospho-D-ribosyl)imidazole
Step 2 of 3: hydroxymethylpyrimidine kinase (EC 2.7.1.49); phosphooxymethylpyrimidine kinase (EC 2.7.4.7). Genes: BKA03_002342 (A0A7Z0CKS7)
  4-amino-5-hydroxymethyl-2-methylpyrimidine + ATP = 4-amino-2-methyl-5-(phosphooxymethyl)pyrimidine + ADP + H(+) [RHEA:23096]
  4-amino-2-methyl-5-(phosphooxymethyl)pyrimidine + ATP = 4-amino-2-methyl-5-(diphosphooxymethyl)pyrimidine + ADP [RHEA:19893]

Sub-pathway: 4-methyl-5-(2-phosphoethyl)-thiazole from 5-(2-hydroxyethyl)-4-methylthiazole
Step 1 of 1: hydroxyethylthiazole kinase (EC 2.7.1.50). Genes: thiM (BKA03_002340, A0A7Y9ZF28), thiM (BKA03_001221, A0A7Z0CJT1)
  5-(2-hydroxyethyl)-4-methylthiazole + ATP = 4-methyl-5-(2-phosphooxyethyl)-thiazole + ADP + H(+) [RHEA:24212]

Sub-pathway: thiamine phosphate from 4-amino-2-methyl-5-diphosphomethylpyrimidine and 4-methyl-5-(2-phosphoethyl)-thiazole
Step 1 of 1: thiamine phosphate synthase (EC 2.5.1.3). Genes: thiE (BKA03_002341, A0A7Y9ZBA7)
  4-methyl-5-(2-phosphooxyethyl)-thiazole + 4-amino-2-methyl-5-(diphosphooxymethyl)pyrimidine + H(+) = thiamine phosphate + diphosphate [RHEA:22328]
  2-(2-carboxy-4-methylthiazol-5-yl)ethyl phosphate + 4-amino-2-methyl-5-(diphosphooxymethyl)pyrimidine + 2 H(+) = thiamine phosphate + CO2 + diphosphate [RHEA:47848]
  2-[(2R,5Z)-2-carboxy-4-methylthiazol-5(2H)-ylidene]ethyl phosphate + 4-amino-2-methyl-5-(diphosphooxymethyl)pyrimidine + 2 H(+) = thiamine phosphate + CO2 + diphosphate [RHEA:47844]

Sub-pathway: thiamine diphosphate from thiamine phosphate
Step 1 of 1: thiamine-phosphate kinase (EC 2.7.4.16). Genes: thiL (BKA03_001050, A0A7Y9ZCR1)
  thiamine phosphate + ATP = thiamine diphosphate + ADP [RHEA:15913]

Not placed at a step:
Member: phosphomethylpyrimidine synthase (EC 4.1.99.17). Genes: thiC (BKA03_001220, A0A7Z0CH38)
  5-amino-1-(5-phospho-beta-D-ribosyl)imidazole + S-adenosyl-L-methionine = 4-amino-2-methyl-5-(phosphooxymethyl)pyrimidine + CO + 5'-deoxyadenosine + formate + L-methionine + 3 H(+) [RHEA:24840]

Pathway: thiamine diphosphate biosynthesis (cofactor biosynthesis) in Demequina lutea.
